7-cyano-7-deazaguanine biosynthesis in Plesiomonas shigelloides 302-73

Class: Purine metabolism. Proteins placed by automatic annotation (unreviewed entries).

Member: 6-carboxytetrahydropterin synthase (EC 4.1.2.50). Genes: PLESHI_00842 (R8AUN6)
  7,8-dihydroneopterin 3'-triphosphate + H2O = 6-carboxy-5,6,7,8-tetrahydropterin + triphosphate + acetaldehyde + 2 H(+) [RHEA:27966]
Member: 7-carboxy-7-deazaguanine synthase (EC 4.3.99.3). Genes: queE (PLESHI_00837, R8AUN8)
  6-carboxy-5,6,7,8-tetrahydropterin + H(+) = 7-carboxy-7-carbaguanine + NH4(+) [RHEA:27974]
Member: 7-cyano-7-deazaguanine synthase (EC 6.3.4.20). Genes: queC (PLESHI_12350, R8AP32)
  7-carboxy-7-carbaguanine + NH4(+) + 2 ATP = 7-cyano-7-carbaguanine + 2 AMP + 2 diphosphate + 2 H(+) [RHEA:27982]
